DUMP biosynthesis in Natrinema longum

Class: Pyrimidine metabolism. Proteins placed by automatic annotation (unreviewed entries).

Sub-pathway: dUMP from dCTP (dUTP route)
Step 1 of 2: dCTP deaminase (EC 3.5.4.13). Genes: dcd (J0X27_06325, A0A8A2UCH9)
  dCTP + H2O + H(+) = dUTP + NH4(+) [RHEA:22680]
